Organism: Pisum sativum
Source: MapMan bin assignment (PLAZA 5.0)

Genes assigned to this bin (2):
- Psat0s1377g0240
- Psat5g246760

MapMan bin: Chromatin organisation > DNA methylation > ROS1-mediated DNA demethylation > ROS1-recruitment complex > component IDM2/IDM3
Identifier: 12.5.3.2.3
Parent bin: Chromatin organisation > DNA methylation > ROS1-mediated DNA demethylation > ROS1-recruitment complex
